Organism: Solanum lycopersicum
Source: MapMan bin assignment (MapMan store resource 539)

Genes assigned to this bin (83):
- CRF4 (cytokinin response factor 4)
- CRF5 (cytokinin response factor 5)
- CRF6 (cytokinin response factor 6)
- CRF7 (cytokinin response factor 7)
- EREB (ethylene responsive element binding protein)
- ERF-A1 (ethylene response factor A.1)
- ERF-A2 (ethylene response factor A.2)
- ERF-A4 (ethylene response factor A.4)
- ERF-A5 (ethylene response factor A.5)
- ERF-B12 (ethylene response factor B.12)
- ERF-B4 (ethylene response factor B.4)
- ERF-B5 (ethylene response factor B.5)
- ERF-C10 (ethylene response factor C.10)
- ERF-C3 (ethylene response factor C.3)
- ERF-C7 (ethylene response factor C.7)
- ERF-C8 (ethylene response factor C.8)
- ERF-C9 (ethylene response factor C.9)
- ERF-D1 (ethylene response factor D.1)
- ERF-D2 (ethylene response factor D.2)
- ERF-D3 (ethylene response factor D.3)
- ERF-D4 (ethylene response factor D.4)
- ERF-D5 (ethylene response factor D.5)
- ERF-D8 (ethylene response factor D.8)
- ERF-D9 (ethylene response factor D.9)
- ERF-E5 (ethylene response factor E.5)
- ERF-F3 (ethylene response factor F.3)
- ERF-F4 (ethylene response factor F.4)
- ERF-F6 (ethylene response factor F.6)
- ERF-F7 (ethylene response factor F.7)
- ERF-F8 (ethylene response factor F.8)
- ERF-H1 (ethylene response factor H.1)
- ERF-H18 (ethylene response factor H.18)
- ERF-H19 (ethylene response factor H.19)
- ERF-H2 (ethylene response factor H.2)
- ERF-H3 (ethylene-responsive transcription factor WIN1/SHN1)
- ERF-J1 (ethylene response factor J.1)
- ERF-J2 (ethylene response factor J.2)
- ERF2 (ethylene response factor 2)
- ERF3 (ethylene response factor 3)
- ERF36 (ethylene response factor F.1)
- ERF4 (ethylene response factor 4)
- ERF52 (ethylene-responsive transcription factor 52)
- ERF6 (ethylene response factor)
- ERF7 (ethylene response factor F.2)
- ERF84 (ethylene-responsive transcription factor ERF84)
- JERF1 (transcription factor JERF1)
- JERF3 (GCC box binding protein C.4)
- JRE1 (jasmonate-responsive ERF 1)
- JRE2 (jasmonate-responsive ERF 2)
- JRE6 (jasmonate-responsive ERF 6)
- LFS (ethylene response factor F.9)
- LOC101245636 (ethylene-responsive transcription factor ERN3-like)
- LOC101246862 (ethylene-responsive transcription factor ERF096-like)
- LOC101248529 (ethylene-responsive transcription factor ERN1-like)
- LOC101251748 (ethylene-responsive transcription factor RAP2-6-like)
- LOC101252516 (ethylene-responsive transcription factor ERF069-like)
- LOC101259143 (ethylene-responsive transcription factor ERF119)
- LOC101260767 (ethylene-responsive transcription factor ERF096)
- LOC101261069 (ethylene-responsive transcription factor ERF098-like)
- LOC101261887 (ethylene-responsive transcription factor ERF098-like)
- LOC101262522 (ethylene-response factor C3-like)
- LOC101264747 (ethylene-responsive transcription factor CRF1)
- LOC101267105 (ethylene-response factor C3-like)
- LOC606712 (ethylene-responsive transcription factor 1)
- PTI5 (pathogenesis-related genes transcriptional activator PTI5)
- PTI6 (pathogenesis-related genes transcriptional activator PTI6)
- Solyc01g005630
- Solyc01g008890
- Solyc01g090370
- Solyc02g077360
- Solyc02g077840
- Solyc03g005510
- Solyc03g093560
- Solyc03g118190
- Solyc03g119580
- Solyc03g119800
- Solyc05g009250
- Solyc05g052040
- Solyc05g052050
- Solyc08g078190
- Solyc10g050960
- Solyc10g080650
- Solyc12g009490

MapMan bin: RNA biosynthesis > transcriptional regulation > AP2/ERF  transcription factor superfamily > transcription factor (ERF)
Identifier: 15.5.7.1
Parent bin: RNA biosynthesis > transcriptional regulation > AP2/ERF  transcription factor superfamily
